Isoleucine, leucine, valine biosynthesis in Nitrobacter hamburgensis X14

Genome GCF_000013885.1 (Alphaproteobacteria); 10 of 11 orthologous groups present.

- IlvA, Threonine deaminase (COG1171; EC 4.3.1.19): NHAM_RS13655 (WP_011511109.1, 415 aa)
- IlvB, Acetolactate synthase large subunit (COG0028; EC 2.2.1.6): NHAM_RS13950 (WP_011511167.1, 592 aa), NHAM_RS17375 (WP_011511767.1, 515 aa), NHAM_RS21460 (WP_041359438.1, 594 aa)
- IlvH, Acetolactate synthase small subunit (COG0440; EC 2.2.1.6): NHAM_RS13945 (WP_011511166.1, 180 aa)
- IlvC, Ketol-acid reductoisomerase (COG0059; EC 1.1.1.86): NHAM_RS13940 (WP_011511165.1, 339 aa)
- IlvD, Dihydroxyacid dehydratase (COG0129; EC 4.2.1.9): NHAM_RS00850 (WP_011508776.1, 613 aa), NHAM_RS08960 (WP_041357873.1, 114 aa)
- LeuA, Isopropylmalate synthase (COG0119; EC 2.3.3.13): NHAM_RS07620 (WP_011510002.1, 532 aa), NHAM_RS13915 (WP_011511160.1, 520 aa)
- LeuC, 3-isopropylmalate dehydratase large subunit (COG0065; EC 4.2.1.33): NHAM_RS18380 (WP_011511954.1, 468 aa)
- LeuD, 3-isopropylmalate dehydratase small subunit (COG0066; EC 4.2.1.33): NHAM_RS18415 (WP_011511960.1, 201 aa)
- IlvE, Branched-chain amino acid aminotransferase (COG0115; EC 2.6.1.42): NHAM_RS09415 (WP_011510335.1, 285 aa), NHAM_RS16100 (WP_011511533.1, 370 aa)
- AspB, Alanine aminotransferase (COG0436; EC 2.6.1.2): NHAM_RS00445 (WP_011508697.1, 423 aa), NHAM_RS05630 (WP_011509645.1, 400 aa), NHAM_RS07670 (WP_011510011.1, 384 aa), NHAM_RS11120 (WP_011510653.1, 395 aa), NHAM_RS11770 (WP_011510778.1, 405 aa)
Not found in this genome: TyrB (COG1448)
